Selenocysteinyl-tRNA(Sec) biosynthesis in Kroppenstedtia pulmonis

Class: Aminoacyl-tRNA biosynthesis. Proteins placed by automatic annotation (unreviewed entries).

Sub-pathway: L-seryl-tRNA(Sec) from L-serine and tRNA(Sec)
Step 1 of 1: serine--tRNA ligase (EC 6.1.1.11). Genes: serS (GXN76_00090, A0A7D3XNP1)
  tRNA(Ser) + L-serine + ATP = L-seryl-tRNA(Ser) + AMP + diphosphate + H(+) [RHEA:12292]
  tRNA(Sec) + L-serine + ATP = L-seryl-tRNA(Sec) + AMP + diphosphate + H(+) [RHEA:42580]

Sub-pathway: selenocysteinyl-tRNA(Sec) from L-seryl-tRNA(Sec) (bacterial route)
Step 1 of 1: L-seryl-tRNA(Sec) selenium transferase (EC 2.9.1.1). Genes: selA (GXN76_10600, A0A7D4CGC3)
  L-seryl-tRNA(Sec) + selenophosphate + H(+) = L-selenocysteinyl-tRNA(Sec) + phosphate [RHEA:22728]
